Phosphotransferase system (PTS) - Gordonia alkanivorans
KEGG pathway gav02060
Organism: Gordonia alkanivorans (Prokaryotes > Bacteria > Actinomycetota > Gordonia)
Projected from a reference pathway through KEGG orthologs, so not all of it need apply to this organism.
Class: Environmental Information Processing > Membrane transport

## Interactions and regulation (reference wiring, genes placed by orthology)
Key: -> activation, -| inhibition, => induced expression, =| repressed expression, --- binding, -+- dissociation, ..> indirect effect, -/- lost interaction, ... state change.
C5O27_13865 [ptsI] -> C5O27_13845 [ptsH] (phosphorylation)
C5O27_13845 [ptsH] -> C5O27_13850 [fruA] (phosphorylation)
pfkB is linked to beta-D-Fructose 1,6-bisphosphate (relation type not given)

## Genes
C5O27_13865: phosphoenolpyruvate--protein phosphotransferase [K08483; EC 2.7.3.9]
C5O27_13845: HPr family phosphocarrier protein [K02784]
C5O27_13850: PTS lactose transporter subunit IIC [K02770; EC 2.7.1.202]
pfkB (C5O27_13855): 1-phosphofructokinase [K00882; EC 2.7.1.56]
